One subsystem of Path2Models BMID000000142228, a genome-scale metabolic model of Gordonia sp. KTR9: 7 reactions and 4 genes.
The model assigns no subsystems; reactions are grouped by the KEGG pathway of their KEGG reaction, so a group may be only a fragment of its pathway. Arrows are two-way because the pipeline did not curate directions.

1. acetaldehyde:NAD+ oxidoreductase (CoA-acetylating), EC 1.2.1.10
   H(+) + NADH(2-) + acetyl-CoA(4-) <=> CoA + acetaldehyde + NAD(+)  (intracellular)
   Genes: KTR9_0811
   KEGG R00228

2. 4-hydroxy-2-oxopentanoate pyruvate-lyase (acetaldehyde-forming), EC 4.1.3.39
   pyruvate + acetaldehyde <=> 4-hydroxy-2-oxopentanoate  (intracellular)
   Genes: KTR9_0812
   KEGG R00750

3. biphenyl,NADH2:oxygen oxidoreductase (2,3-hydroxylating), EC 1.14.12.18
   H(+) + NADH(2-) + biphenyl + dioxygen <=> (1S,2R)-3-phenylcyclohexa-3,5-diene-1,2-diol + NAD(+)  (intracellular)
   Genes: KTR9_1262
   KEGG R05263

4. biphenyl,NADH:oxygen oxidoreductase (2,3-hydroxylating), EC 1.14.12.18
   H(+) + biphenyl + dioxygen + NADPH <=> (1S,2R)-3-phenylcyclohexa-3,5-diene-1,2-diol + NADP(+)  (intracellular)
   Genes: KTR9_1262
   KEGG R05264

5. R05262, EC 1.14.12.18
   H(+) + dioxygen + NADPH + 4-chlorobiphenyl <=> NADP(+) + (1S,2R)-3-(4-chlorophenyl)cyclohexa-3,5-diene-1,2-diol  (intracellular)
   Genes: KTR9_1262
   KEGG R05262

6. biphenyl,NADH:oxygen oxidoreductase (2,3-hydroxylating), EC 1.14.12.18
   H(+) + NADH(2-) + dioxygen + 4-chlorobiphenyl <=> (1S,2R)-3-(4-chlorophenyl)cyclohexa-3,5-diene-1,2-diol + NAD(+)  (intracellular)
   Genes: KTR9_1262
   KEGG R05261

7. R03966, EC 5.3.2.-, 5.3.2.6
   (3E)-2-oxohex-3-enedioate <=> (3E)-2-oxohex-3-enedioate  (intracellular)
   Genes: KTR9_2946
   KEGG R03966

Genes: KTR9_0812, KTR9_2946, KTR9_0811, KTR9_1262

Subsystem: Dioxin degradation